Triacylglycerol biosynthesis in Aeromicrobium fastidiosum

Class: Glycerolipid metabolism. Proteins placed by automatic annotation (unreviewed entries).

Member: diacylglycerol O-acyltransferase (EC 2.3.1.20). Genes: ESP62_018155 (A0A641AHN4), ESP62_007835 (A0A641AN36)
  an acyl-CoA + a 1,2-diacyl-sn-glycerol = a triacyl-sn-glycerol + CoA [RHEA:10868]
